Fatty acids biosynthesis in Planococcus antarcticus DSM 14505

Genome GCF_001687565.2 (Bacilli); 15 of 15 orthologous groups present.

- AccA, Acetyl-CoA carboxylase alpha subunit (COG0825; EC 6.4.1.2): BBH88_RS07100 (WP_006830028.1, 322 aa)
  hydrogencarbonate + acetyl-CoA + ATP = malonyl-CoA + ADP + phosphate + H(+)
- AccB, Biotin carboxyl carrier protein (COG0511): BBH88_RS08445 (WP_006830444.1, 168 aa)
- AccC, Biotin carboxylase (COG0439; EC 6.3.4.14): BBH88_RS10710 (WP_006829963.1, 408 aa)
  N(6)-biotinyl-L-lysyl-[protein] + hydrogencarbonate + ATP = N(6)-carboxybiotinyl-L-lysyl-[protein] + ADP + phosphate + H(+)
- AccD, Acetyl-CoA carboxylase beta subunit (COG0777; EC 6.4.1.2): BBH88_RS07095 (WP_006830027.1, 290 aa)
  hydrogencarbonate + acetyl-CoA + ATP = malonyl-CoA + ADP + phosphate + H(+)
- FabD, Malonyl CoA-acyl carrier protein transacylase (COG0331; EC 2.3.1.39): BBH88_RS12000 (WP_006828280.1, 312 aa)
  holo-[ACP] + malonyl-CoA = malonyl-[ACP] + CoA
- FabH, 3-oxoacyl-[acyl-carrier-protein] synthase III (COG0332; EC 2.3.1.41;EC 2.3.1.180): BBH88_RS09845 (WP_006831522.1, 327 aa), BBH88_RS13005 (WP_065536715.1, 312 aa)
  a fatty acyl-[ACP] + malonyl-[ACP] + H(+) = a 3-oxoacyl-[ACP] + holo-[ACP] + CO2; malonyl-[ACP] + acetyl-CoA + H(+) = 3-oxobutanoyl-[ACP] + CO2 + CoA
- FabG, 3-oxoacyl-[acyl-carrier-protein] reductase (COG1028; EC 1.1.1.100): BBH88_RS01860 (WP_065536241.1, 269 aa), BBH88_RS02000 (WP_065536231.1, 257 aa), BBH88_RS02170 (WP_065536223.1, 263 aa), BBH88_RS03905 (WP_065537232.1, 248 aa), BBH88_RS04365 (WP_065537187.1, 266 aa), BBH88_RS04645 (WP_065537172.1, 258 aa), BBH88_RS04815 (WP_006830301.1, 251 aa), BBH88_RS05225 (WP_065537403.1, 248 aa), BBH88_RS08175 (WP_238323433.1, 256 aa), BBH88_RS09045 (WP_065536918.1, 251 aa), BBH88_RS09145 (WP_065536910.1, 257 aa), BBH88_RS09180 (WP_083387769.1, 268 aa), BBH88_RS10985 (WP_006829911.1, 249 aa), BBH88_RS11010 (WP_006829906.1, 252 aa), BBH88_RS11715 (WP_006828223.1, 239 aa), BBH88_RS11995 (WP_006828279.1, 248 aa), BBH88_RS12680 (WP_006831021.1, 255 aa), BBH88_RS13150 (WP_006829773.1, 235 aa), BBH88_RS15695 (WP_006829019.1, 291 aa), BBH88_RS17210 (WP_006828401.1, 247 aa), BBH88_RS18250 (WP_040852594.1, 249 aa)
  a (3R)-hydroxyacyl-[ACP] + NADP(+) = a 3-oxoacyl-[ACP] + NADPH + H(+)
- FabA, 3-hydroxymyristoyl/3-hydroxydecanoyl-[acyl carrier protein] dehydratase (COG0764; EC 4.2.1.59): BBH88_RS14485 (WP_006829223.1, 145 aa)
  a (3R)-hydroxyacyl-[ACP] = a (2E)-enoyl-[ACP] + H2O
- FabI, Enoyl-[acyl-carrier-protein] reductase (COG0623; EC 1.3.1.9): BBH88_RS12865 (WP_065536719.1, 256 aa)
  a 2,3-saturated acyl-[ACP] + NAD(+) = a (2E)-enoyl-[ACP] + NADH + H(+)
- FabB, 3-oxoacyl-[acyl-carrier-protein] synthase (COG0304; EC 2.3.1.41): BBH88_RS13000 (WP_006829743.1, 411 aa)
  a fatty acyl-[ACP] + malonyl-[ACP] + H(+) = a 3-oxoacyl-[ACP] + holo-[ACP] + CO2
- PaaJ, Acetyl-CoA acetyltransferase (COG0183; EC 2.3.1.9): BBH88_RS06055 (WP_006828492.1, 391 aa), BBH88_RS11540 (WP_006829801.1, 394 aa), BBH88_RS14695 (WP_065536592.1, 397 aa)
  2 acetyl-CoA = acetoacetyl-CoA + CoA
- FadB, 3-hydroxyacyl-CoA dehydrogenase (COG1250; EC 1.1.1.35): BBH88_RS04320 (WP_065537192.1, 299 aa), BBH88_RS06050 (WP_065537110.1, 794 aa), BBH88_RS13450 (WP_065536692.1, 313 aa), BBH88_RS14690 (WP_006829264.1, 283 aa)
  a (3S)-3-hydroxyacyl-CoA + NAD(+) = a 3-oxoacyl-CoA + NADH + H(+)
- CaiD, Enoyl-CoA hydratase/carnithine racemase (COG1024; EC 4.2.1.17;EC 4.2.1.149): BBH88_RS05615 (WP_006828360.1, 259 aa), BBH88_RS05775 (WP_006828437.1, 258 aa), BBH88_RS06050 (WP_065537110.1, 794 aa), BBH88_RS07345 (WP_006830981.1, 257 aa), BBH88_RS12335 (WP_083387779.1, 250 aa)
  (1) a 4-saturated-(3S)-3-hydroxyacyl-CoA = a (3E)-enoyl-CoA + H2O. (2) a (3S)-3-hydroxyacyl-CoA = a (2E)-enoyl-CoA + H2O; (R)-carnitinyl-CoA = crotonobetainyl-CoA + H2O
- CaiA, Acyl-CoA dehydrogenase (COG1960; EC 1.3.99.-): BBH88_RS01880 (WP_006829381.1, 388 aa), BBH88_RS04120 (WP_065537208.1, 404 aa), BBH88_RS06060 (WP_006828493.1, 593 aa), BBH88_RS08050 (WP_065536995.1, 379 aa), BBH88_RS14680 (WP_006829262.1, 379 aa), BBH88_RS14685 (WP_006829263.1, 378 aa), BBH88_RS15600 (WP_006828999.1, 408 aa)
- AcpP, Acyl carrier protein (COG0236): BBH88_RS11990 (WP_006828278.1, 78 aa)
